L-ornithine biosynthesis II

Organism: Solanum melongena
Source: EggplantCyc enzyme list, placed on PMN pathways by enzyme name (computationally predicted pathway/genome database)

Reaction steps:
1. NAD(P)H + 2-oxoglutarate + ammonium + H+ <=> NAD(P)+ + H2O + L-glutamate (EC 1.4.1.3; GLUTAMATE-DEHYDROGENASE-NADP+-RXN)
   enzyme: glutamate dehydrogenase, encoded by SME2.5_16456.1_G00001.1, SME2.5_00169.1_G00003.1, SME2.5_00188.1_G00002.1, SME2.5_05924.1_G00002.1, SME2.5_06446.1_G00003.1, SME2.5_08507.1_G00004.1
2. L-glutamate + ATP => γ-L-glutamyl 5-phosphate + ADP (EC 2.7.2.11; GLUTKIN-RXN)
   enzyme: glutamate 5-kinase, encoded by SME2.5_02759.1_G00004.1, SME2.5_06751.1_G00002.1
3. γ-L-glutamyl 5-phosphate + NADPH + H+ => L-glutamate 5-semialdehyde + phosphate + NADP+ (EC 1.2.1.41; GLUTSEMIALDEHYDROG-RXN)
   enzyme: glutamate-5-semialdehyde dehydrogenase, encoded by SME2.5_02759.1_G00004.1, SME2.5_06751.1_G00002.1
4. L-glutamate + L-glutamate 5-semialdehyde => L-ornithine + 2-oxoglutarate (EC 2.6.1.13; ORNITHINE-GLU-AMINOTRANSFERASE-RXN)
   enzyme: ornithine aminotransferase, encoded by SME2.5_08591.1_G00001.1

Genes (9): SME2.5_16456.1_G00001.1, SME2.5_00169.1_G00003.1, SME2.5_00188.1_G00002.1, SME2.5_05924.1_G00002.1, SME2.5_06446.1_G00003.1, SME2.5_08507.1_G00004.1, SME2.5_02759.1_G00004.1, SME2.5_06751.1_G00002.1, SME2.5_08591.1_G00001.1

Identifier: ARGININE-SYN4-PWY
Pathway class: L-Ornithine Biosynthesis
Evidence in the reference record: computational

Summary (from the reference record of this pathway):
General Background L-ornithine is an amino acid, but it is not a component of proteins nor is it coded for by DNA. In mammals, it plays a role in the urea cycle for the disposal of ammonia where it is synthesized from L-arginine by arginase 1. It is also a precursor of L-arginine synthesis in the urea cycle and nitric oxide biosynthesis II (mammals). The initial steps of ornithine biosynthesis in lower organisms proceeds either via N acetylated intermediates or the use of a dedicated carrier protein to protect the intermediates. This is presumed to prevent the spontaneous cyclization of glutamate derivatives, which leads to proline biosynthesis [PMID 12633501]. Indeed in mammals, L-glutamate-5-semialdehyde can spontaneously cyclize to (S)-1-pyrroline-5-carboxylate, an intermediate in L-proline biosynthesis I. In lower organisms that lack the nitric oxide biosynthesis II (mammals) and urea cycle, ornithine participates in the de novo biosynthesis of L-arginine. About this Pathway This pathway describes the de novo biosynthesis of L-ornithine from 2-oxoglutarate which occurs in the mitochondria. L-glutamate is formed from 2-oxoglutarate within the mitochondrial matrix by the mitochondrial glutamate dehydrogenases [PMID 8207021]. L-glutamate is then converted to L-glutamate-5-semialdehyde by mitochondrial δ-1-pyrroline-5-carboxylate synthase [PMID 8761662]. The conversion of L-glutamate-5-semialdehyde to L-ornithine occurs within the mitochondrial lumen by ornithine aminotransferase [PMID 2507357]. At this point, L-ornithine can enter either nitric oxide biosynthesis II (mammals) or urea cycle to synthesize L-arginine.
